Pathway: Type I diabetes mellitus - Herpailurus yagouaroundi (jaguarundi)
KEGG pathway pyu04940
Organism: Herpailurus yagouaroundi (jaguarundi) (Eukaryotes > Animals > Mammals > Carnivora)
Projected from a reference pathway through KEGG orthologs, so not all of it need apply to this organism.
Class: Human Diseases > Endocrine and metabolic disease

Type I diabetes mellitus is a disease that results from autoimmune destruction of the insulin-producing beta-cells. Certain beta-cell proteins act as autoantigens after being processed by antigen-presenting cell (APC), such as macrophages and dendritic cells, and presented in a complex with MHC-II molecules on the surface of the APC. Then immunogenic signals from APC activate CD4+ T cells, predominantly of the Th1 subset. Antigen-activated Th1 cells produce IL-2 and IFNgamma. They activate macrophages and cytotoxic CD8+ T cells, and these effector cells may kill islet beta-cells by one or both of two types of mechanisms: (1) direct interactions of antigen-specific cytotoxic T cells with a beta-cell autoantigen-MHC-I complex on the beta-cell, and (2) non-specific inflammatory mediators, such as free radicals/oxidants and cytokines (IL-1, TNFalpha, TNFbeta, IFNgamma). Type I diabetes is a polygenic disease. One of the principle determining genetic factors in diabetes incidence is the inheritance of mutant MHC-II alleles. Another plausible candidate gene is the insulin gene.

Interactions and regulation (reference wiring, genes placed by orthology):
CD80/CD86 activates CD28.
121021858 [MHC2] group (121021858 [MHC2], 121023070 [MHC2], 121026708 [MHC2], 121026710 [MHC2], 121026711 [MHC2], 121029254 [MHC2], 121029256 [MHC2], 121029263 [MHC2], 121029264 [MHC2], 121029266 [MHC2], 121029268 [MHC2], 121029269 [MHC2]) activates 121031448 [TRAV]/121028976 [TRBV].
121022363 [MHC1] group (121022363 [MHC1], 121023084 [MHC1], 121023085 [MHC1], 121023100 [MHC1], 121023114 [MHC1], 121023115 [MHC1], 121024246 [MHC1], 121024278 [MHC1], 121016637 [MHC1]) activates 121031448 [TRAV]/121028976 [TRBV].
FASLG activates FAS.

Genes:
INS (121023965): insulin [K04526]
GAD1 (121030684): glutamate decarboxylase 1 isoform X1 [K01580; EC 4.1.1.15]
121032693: glutamate decarboxylase [K01580; EC 4.1.1.15]
GAD2 (121014696): glutamate decarboxylase 2 [K01580; EC 4.1.1.15]
PTPRN (121031107): receptor-type tyrosine-protein phosphatase-like N isoform X1 [K07817; EC 3.1.3.48]
PTPRN2 (121022982): receptor-type tyrosine-protein phosphatase N2 [K07817; EC 3.1.3.48]
CPE (121027536): carboxypeptidase E [K01294; EC 3.4.17.10]
HSPD1 (121030872): 60 kDa heat shock protein, mitochondrial [K04077; EC 5.6.1.7]
121016991: 60 kDa heat shock protein, mitochondrial-like [K04077; EC 5.6.1.7]
ICA1 (121028684): islet cell autoantigen 1 isoform X1 [K19863]
121021858: HLA class II histocompatibility antigen, DR alpha chain [K06752]
121023070: HLA class II histocompatibility antigen, DR alpha chain-like [K06752]
121026708: DLA class II histocompatibility antigen, DR-1 beta chain-like [K06752]
121026710: HLA class II histocompatibility antigen, DR beta 5 chain-like [K06752]
121026711: DLA class II histocompatibility antigen, DR-1 beta chain-like [K06752]
121029254: DLA class II histocompatibility antigen, DR-1 beta chain-like [K06752]
121029256: HLA class II histocompatibility antigen, DO beta chain-like isoform X1 [K06752]
121029263: HLA class II histocompatibility antigen, DM beta chain isoform X1 [K06752]
121029264: HLA class II histocompatibility antigen, DM alpha chain [K06752]
121029266: HLA class II histocompatibility antigen, DO alpha chain [K06752]
121029268: HLA class II histocompatibility antigen, DP beta 1 chain [K06752]
121029269: LOW QUALITY PROTEIN: HLA class II histocompatibility antigen, DP alpha 1 chain [K06752]
CD80 (121036277): T-lymphocyte activation antigen CD80 isoform X1 [K05412]
CD86 (121036316): T-lymphocyte activation antigen CD86 isoform X1 [K05413]
CD28 (121030946): T-cell-specific surface glycoprotein CD28 [K06470]
IL12A (121033922): interleukin-12 subunit alpha isoform X1 [K05406]
IL12B (121010131): interleukin-12 subunit beta isoform X1 [K05425]
IL2 (121030128): interleukin-2 [K05429]
IFNG (121041076): interferon gamma [K04687]
121022363: LOW QUALITY PROTEIN: patr class I histocompatibility antigen, A-2 alpha chain-like [K06751]
121023084: DLA class I histocompatibility antigen, A9/A9 alpha chain-like isoform X1 [K06751]
121023085: class I histocompatibility antigen, Gogo-C*0203 alpha chain-like isoform X1 [K06751]
121023100: LOW QUALITY PROTEIN: BOLA class I histocompatibility antigen, alpha chain BL3-7-like [K06751]
121023114: class I histocompatibility antigen, Gogo-B*0101 alpha chain-like isoform X1 [K06751]
121023115: LOW QUALITY PROTEIN: DLA class I histocompatibility antigen, A9/A9 alpha chain-like [K06751]
121024246: class I histocompatibility antigen, Gogo-B*0201 alpha chain-like isoform X1 [K06751]
121024278: class I histocompatibility antigen, Gogo-B*0201 alpha chain-like [K06751]
121016637: H-2 class I histocompatibility antigen, Q10 alpha chain-like isoform X1 [K06751]
121031448: T cell receptor alpha chain V region [K10784]
121028976: T-cell receptor beta chain V region [K10785]
FASLG (121015025): tumor necrosis factor ligand superfamily member 6 [K04389]
FAS (121016588): tumor necrosis factor receptor superfamily member 6 isoform X1 [K04390]
PRF1 (121036746): perforin-1 isoform X1 [K07818]
121031586: granzyme B [K01353; EC 3.4.21.79]
121031587: granzyme B [K01353; EC 3.4.21.79]
LTA (121022313): lymphotoxin-alpha [K05468]
TNF (121022312): tumor necrosis factor [K03156]
IL1A (121044461): interleukin-1 alpha isoform X1 [K04383]
IL1B (121044460): interleukin-1 beta [K04519]

Compounds on the reference map, across all species:
Hydrogen peroxide; Nitric oxide; Superoxide

Related pathways:
Apoptosis; T cell receptor signaling pathway
